EMBL GEMs Aquifex aeolicus VF5: Nucleotide Metabolism
Organism: Aquifex aeolicus VF5
3 reactions and 3 genes.
The model file names no subsystems; reactions are grouped by the subsystem or pathway that their identifiers have in BiGG, VMH, KEGG or MetaCyc, so a group may be only a fragment of its pathway.

1. Adenylate kinase (Inorganic triphosphate) (ADK2), EC 2.7.4.3
   AMP + Inorganic triphosphate <-> ADP + Diphosphate  (cytosol)
   Genes: NP_213050.1

2. CTP synthase  NH3 (CTPS1), EC 6.3.4.2
   ATP + Ammonium + UTP -> ADP + CTP + 2 H+ + Phosphate  (cytosol)
   Genes: NP_213917.1

3. 5-Methylcytosine aminohydrolase (MCSNAH), EC 3.5.4.1
   H+ + H2O + 5-Methylcytosine <-> Ammonium + Thymine  (cytosol)
   Genes: NP_213612.1

Genes: NP_213050.1, NP_213917.1, NP_213612.1